Pentose phosphate pathway in Xenorhabdus nematophila AN61

Genome GCF_000953355.1 (Gammaproteobacteria); 7 of 8 orthologous groups present.

- Zwf, Glucose-6-phosphate dehydrogenase (COG0364; EC 1.1.1.49): XNC2_RS09185 (WP_013184289.1, 491 aa)
  D-glucose 6-phosphate + NADP(+) = 6-phospho-D-glucono-1,5-lactone + NADPH + H(+)
- Pgl, 6-phosphogluconolactonase (COG0363; EC 3.1.1.31): XNC2_RS05790 (WP_013183800.1, 268 aa)
  6-phospho-D-glucono-1,5-lactone + H2O = 6-phospho-D-gluconate + H(+)
- Gnd, 6-phosphogluconate dehydrogenase (COG0362; EC 1.1.1.44): XNC2_RS06460 (WP_013183889.1, 468 aa)
  6-phospho-D-gluconate + NADP(+) = D-ribulose 5-phosphate + CO2 + NADPH
- Rpe, Ribulose-5-phosphate 3-epimerase (COG0036; EC 5.1.3.1): XNC2_RS00265 (WP_010847519.1, 224 aa)
  D-ribulose 5-phosphate = D-xylulose 5-phosphate
- RpiA, Ribose 5-phosphate isomerase A (COG0120; EC 5.3.1.6): XNC2_RS04645 (WP_013183656.1, 219 aa)
  aldehydo-D-ribose 5-phosphate = D-ribulose 5-phosphate
- TktA, Transketolase (COG0021; EC 2.2.1.1): XNC2_RS12620 (WP_013184779.1, 664 aa)
  D-sedoheptulose 7-phosphate + D-glyceraldehyde 3-phosphate = aldehydo-D-ribose 5-phosphate + D-xylulose 5-phosphate
- TalB, Transaldolase (COG0176; EC 2.2.1.2): XNC2_RS03015 (WP_013183418.1, 317 aa)
  D-sedoheptulose 7-phosphate + D-glyceraldehyde 3-phosphate = D-erythrose 4-phosphate + beta-D-fructose 6-phosphate
Not found in this genome: RpiB (COG0698)
